Terpenoid backbone biosynthesis - Vulcanisaeta moutnovskia
KEGG pathway vmo00900
Organism: Vulcanisaeta moutnovskia (Prokaryotes > Archaea > Thermoproteota > Vulcanisaeta)
Projected from a reference pathway through KEGG orthologs, so not all of it need apply to this organism.
Class: Metabolism > Metabolism of terpenoids and polyketides

[C5 isoprenoid biosynthesis, mevalonate pathway, archaea (module M00849, complete in this genome)]
Step 1: Acetyl-CoA <=> Acetoacetyl-CoA. 2 Acetyl-CoA <=> CoA + Acetoacetyl-CoA (R00238, EC 2.3.1.9). Catalysed by acetyl-CoA C-acetyltransferase: VMUT_0215, VMUT_0378, VMUT_1227, VMUT_1228, VMUT_1376, VMUT_2294.
Step 2: Acetoacetyl-CoA + Acetyl-CoA => (S)-3-Hydroxy-3-methylglutaryl-CoA. (S)-3-Hydroxy-3-methylglutaryl-CoA + CoA <=> Acetyl-CoA + H2O + Acetoacetyl-CoA (R01978, EC 2.3.3.10). Catalysed by hydroxymethylglutaryl-CoA synthase: VMUT_0420.
Step 3: (S)-3-Hydroxy-3-methylglutaryl-CoA => (R)-Mevalonate. (R)-Mevalonate + CoA + 2 NADP+ <=> (S)-3-Hydroxy-3-methylglutaryl-CoA + 2 NADPH + 2 H+ (R02082, EC 1.1.1.34). Catalysed by hydroxymethylglutaryl-CoA reductase (NADPH): VMUT_2295.
Step 4: (R)-Mevalonate => (R)-5-Phosphomevalonate. ATP + (R)-Mevalonate <=> ADP + (R)-5-Phosphomevalonate (R02245, EC 2.7.1.36). Catalysed by mevalonate kinase: VMUT_0624.
Step 5: (R)-5-Phosphomevalonate => trans-Anhydromevalonate 5-phosphate. (R)-5-Phosphomevalonate <=> trans-Anhydromevalonate 5-phosphate + H2O (R12894, EC 4.2.1.182). Catalysed by phosphomecalonate degydratase small subunit: VMUT_0577; phosphomecalonate degydratase large subunit: VMUT_0272.
Step 6: trans-Anhydromevalonate 5-phosphate => Isopentenyl phosphate. trans-Anhydromevalonate 5-phosphate <=> Isopentenyl phosphate + CO2 (R12895, EC 4.1.1.126). Catalysed by flavin prenyltransferase: VMUT_0933; anhydromevalonate phosphate decarboxylase: VMUT_0714.
Step 7: From the product of step 3: (R)-Mevalonate => (R)-Mevalonate 3-phosphate. Reaction R10779. No gene is listed for this step.
Step 8: (R)-Mevalonate 3-phosphate => (R)-Mevalonate 3,5-bisphosphate. Reaction R10780. No gene is listed for this step.
Step 9: (R)-Mevalonate 3,5-bisphosphate => Isopentenyl phosphate. Reaction R10781. No gene is listed for this step.
Step 10: Isopentenyl phosphate => Isopentenyl diphosphate. ATP + Isopentenyl phosphate <=> ADP + Isopentenyl diphosphate (R10093, EC 2.7.4.26). Catalysed by isopentenyl phosphate kinase: VMUT_0213.
Step 11: Isopentenyl diphosphate <=> Dimethylallyl diphosphate (R01123, EC 5.3.3.2). Catalysed by isopentenyl-diphosphate Delta-isomerase: VMUT_2223.

[C10-C20 isoprenoid biosynthesis, bacteria (module M00364, complete in this genome)]
Step 1: Dimethylallyl diphosphate + Isopentenyl diphosphate => Geranyl diphosphate. Dimethylallyl diphosphate + Isopentenyl diphosphate <=> Diphosphate + Geranyl diphosphate (R01658, EC 2.5.1.1). Catalysed by geranylgeranyl diphosphate synthase, type I: VMUT_0214, VMUT_2241.
Step 2: Geranyl diphosphate + Isopentenyl diphosphate => trans,trans-Farnesyl diphosphate. Geranyl diphosphate + Isopentenyl diphosphate <=> Diphosphate + trans,trans-Farnesyl diphosphate (R02003, EC 2.5.1.10). Catalysed by geranylgeranyl diphosphate synthase, type I: VMUT_0214, VMUT_2241.
Step 3: trans,trans-Farnesyl diphosphate + Isopentenyl diphosphate => Geranylgeranyl diphosphate. trans,trans-Farnesyl diphosphate + Isopentenyl diphosphate <=> Diphosphate + Geranylgeranyl diphosphate (R02061, EC 2.5.1.29). Catalysed by geranylgeranyl diphosphate synthase, type I: VMUT_0214, VMUT_2241.

[Further reactions]
  Geranylgeranyl diphosphate => tritrans,heptacis-Undecaprenyl diphosphate. Geranylgeranyl diphosphate + 7 Isopentenyl diphosphate <=> 7 Diphosphate + tritrans,heptacis-Undecaprenyl diphosphate (R09730, EC 2.5.1.89). Catalysed by tritrans,polycis-undecaprenyl-diphosphate synthase [geranylgeranyl-diphosphate specific]: VMUT_1786.

[Modules complete in this genome]
  C10-C20 isoprenoid biosynthesis, bacteria (M00364)
  C10-C20 isoprenoid biosynthesis, archaea (M00365)
  C5 isoprenoid biosynthesis, mevalonate pathway, archaea (M00849)
